Pathway: Oxidative phosphorylation - Pseudomonas monteilii SB3078
KEGG pathway pmon00190
Organism: Pseudomonas monteilii SB3078 (Prokaryotes > Bacteria > other Gammaproteobacteria > Pseudomonas)
Genes are placed on KEGG's reference pathway by orthology. The organism may not use every step.
Class: Metabolism > Energy metabolism

Reactions:
  Succinate + Quinone => Fumarate + Hydroquinone. Quinone + Succinate <=> Hydroquinone + Fumarate (R02164, EC 1.3.5.1). Catalysed by succinate dehydrogenase flavoprotein subunit: sdhA (X969_17175); succinate dehydrogenase iron-sulfur subunit: sdhB (X969_17170); succinate dehydrogenase cytochrome b subunit: X969_17185; succinate dehydrogenase membrane anchor subunit: X969_17180.
  Ubiquinone + NADH + H+ => Ubiquinol + NAD+. Ubiquinone + NADH + H+ + 4 H+ <=> Ubiquinol + NAD+ + 4 H+ (R11945, EC 7.1.1.2). Catalysed by NADH-quinone oxidoreductase subunit A: X969_16810; NADH-quinone oxidoreductase subunit B: X969_16815; NADH-quinone oxidoreductase subunit E: X969_16825; NADH-quinone oxidoreductase subunit F: X969_16830; NADH-quinone oxidoreductase subunit G: X969_16835; NADH-quinone oxidoreductase subunit H: X969_16840; NADH-quinone oxidoreductase subunit I: X969_16845; NADH-quinone oxidoreductase subunit J: X969_16850; NADH-quinone oxidoreductase subunit K: X969_16855; NADH-quinone oxidoreductase subunit L: X969_16860; NADH-quinone oxidoreductase subunit M: X969_16865; NADH-quinone oxidoreductase subunit N: X969_16870; NADH-quinone oxidoreductase subunit C/D: X969_16820.

Other genes on the map:
  X969_01565: FAD-dependent pyridine nucleotide-disulfide oxidoreductase [K03885; EC 1.6.5.9]
  X969_15065: FAD-dependent pyridine nucleotide-disulfide oxidoreductase [K03885; EC 1.6.5.9]
  X969_11735: FAD-dependent pyridine nucleotide-disulfide oxidoreductase [K03885; EC 1.6.5.9]
  X969_21550: iron-sulfur protein [K00411; EC 7.1.1.8]
  X969_21545: cytochrome B [K00412]
  X969_21540: cytochrome C [K00413]
  X969_02595: protoheme IX farnesyltransferase [K02257; EC 2.5.1.141]
  X969_26600: protoheme IX farnesyltransferase [K02257; EC 2.5.1.141]
  X969_02590: cytochrome O ubiquinol oxidase [K02300]
  X969_26575: MFS transporter [K02276; EC 7.1.1.9]
  X969_26565: cytochrome oxidase subunit I [K02274; EC 7.1.1.9]
  X969_26560: cytochrome B559 subunit alpha [K02275; EC 7.1.1.9]
  X969_26570: cysteine synthase [K02258]
  X969_26595: cytochrome B561 [K02259; EC 1.17.99.9]
  X969_17455: cytochrome oxidase subunit I [K00404; EC 7.1.1.9]
  X969_17475: cytochrome oxidase subunit I [K00404; EC 7.1.1.9]
  X969_17460: peptidase S41 [K00405]
  X969_17480: peptidase S41 [K00405]
  X969_17465: cytochrome C oxidase [K00407]
  X969_17485: cytochrome oxidase [K00407]
  X969_17470: cytochrome CBB3 [K00406]
  X969_17490: cytochrome CBB3 [K00406]
  X969_02585: cytochrome O ubiquinol oxidase [K02299]
  X969_02580: cytochrome O ubiquinol oxidase [K02298; EC 7.1.1.3]
  X969_02575: ubiquinol oxidase subunit II [K02297; EC 7.1.1.3]
  X969_22075: cytochrome D ubiquinol oxidase subunit I [K00425; EC 7.1.1.7]
  X969_10430: cytochrome D ubiquinol oxidase subunit I [K00425; EC 7.1.1.7]
  X969_22070: ubiquinol oxidase subunit II, cyanide insensitive [K00426; EC 7.1.1.7]
  X969_10435: cytochrome D oxidase subunit II [K00426; EC 7.1.1.7]
  X969_25955: F0F1 ATP synthase subunit alpha [K02111; EC 7.1.2.2, 7.2.2.1]
  X969_25945: F0F1 ATP synthase subunit beta [K02112; EC 7.1.2.2, 7.2.2.1]
  X969_25950: F0F1 ATP synthase subunit gamma [K02115]
  X969_25960: F0F1 ATP synthase subunit delta [K02113]
  atpC (X969_25940): F0F1 ATP synthase subunit epsilon [K02114]
  X969_25975: F0F1 ATP synthase subunit A [K02108]
  X969_25965: F0F1 ATP synthase subunit B [K02109]
  X969_25970: F0F1 ATP synthase subunit C [K02110]
  X969_01115: inorganic pyrophosphatase [K01507; EC 3.6.1.1]
  X969_25055: polyphosphate kinase [K00937; EC 2.7.4.1]
  X969_02040: polyphosphate kinase [K22468; EC 2.7.4.34]
  X969_27605: polyphosphate kinase [K22468; EC 2.7.4.34]

Modules complete in this genome:
  Cytochrome c oxidase, cbb3-type (M00156)
  NADH:quinone oxidoreductase, prokaryotes (M00144)
  Succinate dehydrogenase, prokaryotes (M00149)
  Cytochrome bc1 complex respiratory unit (M00151)
  Cytochrome c oxidase, prokaryotes (M00155)
  Cytochrome o ubiquinol oxidase (M00417)
  F-type ATPase, prokaryotes and chloroplasts (M00157)
